Organism: Gossypium hirsutum
Source: MapMan bin assignment (PLAZA 5.0)

Genes assigned to this bin (2):
- Gohir.A11G135600
- Gohir.D11G141900

MapMan bin: RNA processing > organelle machinery > RNA modification > C-to-U RNA editing > PPR-type RNA editing factor activities > RNA editing factor (LPA66)
Identifier: 16.11.3.3.4.53
Parent bin: RNA processing > organelle machinery > RNA modification > C-to-U RNA editing > PPR-type RNA editing factor activities
